Ergothioneine biosynthesis in Mycolicibacterium peregrinum

Class: Amino-acid biosynthesis. Proteins placed by automatic annotation (unreviewed entries).

Member: glutamate--cysteine ligase (EC 6.3.2.2). Genes: egtA (EJD98_30310, A0A1X2BJE3)
  L-cysteine + L-glutamate + ATP = gamma-L-glutamyl-L-cysteine + ADP + phosphate + H(+) [RHEA:13285]
Member: L-histidine N(alpha)-methyltransferase (EC 2.1.1.44). Genes: egtD (EJD98_30325, A0A4Z0HEQ5)
  L-histidine + 3 S-adenosyl-L-methionine = hercynine + 3 S-adenosyl-L-homocysteine + 3 H(+) [RHEA:38471]
Member: gamma-glutamyl hercynylcysteine S-oxide synthase (EC 1.14.99.50). Genes: egtB (EJD98_30315, A0A4Z0HHA5)
  gamma-L-glutamyl-L-cysteine + hercynine + O2 = gamma-L-glutamyl-hercynylcysteine S-oxide + H2O [RHEA:42672]
Member: gamma-glutamyl hercynylcysteine S-oxide hydrolase (EC 3.5.1.118). Genes: egtC (EJD98_30320, A0A4Z0HET9)
  gamma-L-glutamyl-hercynylcysteine S-oxide + H2O = S-(hercyn-2-yl)-L-cysteine S-oxide + L-glutamate [RHEA:42684]
Member: hercynylcysteine S-oxide lyase (EC 4.4.1.36). Genes: egtE (EJD98_30330, A0A4Z0HJI9)
  S-(hercyn-2-yl)-L-cysteine S-oxide + AH2 + H(+) = ergothioneine + pyruvate + A + NH4(+) [RHEA:42688]
